Valine, leucine and isoleucine degradation - Nocardioides renjunii
KEGG pathway nrn00280
Organism: Nocardioides renjunii (Prokaryotes > Bacteria > Actinomycetota > Nocardioides)
Genes are placed on KEGG's reference pathway by orthology. The organism may not use every step.
Only part of this genome's gene assignments is listed here.
Class: Metabolism > Amino acid metabolism

## Reactions
4-Methyl-2-oxopentanoate + Thiamin diphosphate => 3-Methyl-1-hydroxybutyl-ThPP. 4-Methyl-2-oxopentanoate + Thiamin diphosphate <=> 3-Methyl-1-hydroxybutyl-ThPP + CO2 (R07601, EC 1.2.4.4). Catalysed by 2-oxoisovalerate dehydrogenase E1 component subunit alpha: pdhA (SHK17_19885); 2-oxoisovalerate dehydrogenase E1 component subunit beta: SHK17_19880.
3-Methyl-1-hydroxybutyl-ThPP + Enzyme N6-(lipoyl)lysine <=> [Dihydrolipoyllysine-residue (2-methylpropanoyl)transferase] S-(3-methylbutanoyl)dihydrolipoyllysine + Thiamin diphosphate (R07602, EC 1.2.4.4). Catalysed by 2-oxoisovalerate dehydrogenase E1 component subunit alpha: pdhA; 2-oxoisovalerate dehydrogenase E1 component subunit beta: SHK17_19880.
[Dihydrolipoyllysine-residue (2-methylpropanoyl)transferase] S-(3-methylbutanoyl)dihydrolipoyllysine => 3-Methylbutanoyl-CoA + Enzyme N6-(dihydrolipoyl)lysine. 3-Methylbutanoyl-CoA + Enzyme N6-(dihydrolipoyl)lysine <=> CoA + [Dihydrolipoyllysine-residue (2-methylpropanoyl)transferase] S-(3-methylbutanoyl)dihydrolipoyllysine (R04097, EC 2.3.1.168). Catalysed by 2-oxoisovalerate dehydrogenase E2 component (dihydrolipoyl transacylase): SHK17_19875.
Enzyme N6-(dihydrolipoyl)lysine => Enzyme N6-(lipoyl)lysine. Enzyme N6-(dihydrolipoyl)lysine + NAD+ <=> Enzyme N6-(lipoyl)lysine + NADH + H+ (R07618, EC 1.8.1.4). Catalysed by dihydrolipoyl dehydrogenase: lpdA (SHK17_05135), lpdA (SHK17_08530).
3-Methylcrotonyl-CoA => 3-Methylglutaconyl-CoA. ATP + 3-Methylcrotonyl-CoA + HCO3- <=> ADP + Orthophosphate + 3-Methylglutaconyl-CoA (R04138, EC 6.4.1.4). Catalysed by 3-methylcrotonyl-CoA carboxylase alpha subunit: SHK17_00480.
(S)-Methylmalonyl-CoA <=> (R)-Methylmalonyl-CoA. (R)-Methylmalonyl-CoA <=> (S)-Methylmalonyl-CoA (R02765, EC 5.1.99.1). Catalysed by methylmalonyl-CoA/ethylmalonyl-CoA epimerase: mce (SHK17_06900).
3-Methyl-2-oxobutanoic acid + Thiamin diphosphate => 2-Methyl-1-hydroxypropyl-ThPP. 3-Methyl-2-oxobutanoic acid + Thiamin diphosphate <=> 2-Methyl-1-hydroxypropyl-ThPP + CO2 (R07599, EC 1.2.4.4). Catalysed by 2-oxoisovalerate dehydrogenase E1 component subunit alpha: pdhA; 2-oxoisovalerate dehydrogenase E1 component subunit beta: SHK17_19880.
2-Methyl-1-hydroxypropyl-ThPP + Enzyme N6-(lipoyl)lysine <=> [Dihydrolipoyllysine-residue (2-methylpropanoyl)transferase] S-(2-methylpropanoyl)dihydrolipoyllysine + Thiamin diphosphate (R07600, EC 1.2.4.4). Catalysed by 2-oxoisovalerate dehydrogenase E1 component subunit alpha: pdhA; 2-oxoisovalerate dehydrogenase E1 component subunit beta: SHK17_19880.
(S)-3-Methyl-2-oxopentanoic acid + Thiamin diphosphate => 2-Methyl-1-hydroxybutyl-ThPP. (S)-3-Methyl-2-oxopentanoic acid + Thiamin diphosphate <=> 2-Methyl-1-hydroxybutyl-ThPP + CO2 (R07603, EC 1.2.4.4). Catalysed by 2-oxoisovalerate dehydrogenase E1 component subunit alpha: pdhA; 2-oxoisovalerate dehydrogenase E1 component subunit beta: SHK17_19880.
Enzyme N6-(lipoyl)lysine + 2-Methyl-1-hydroxybutyl-ThPP => [Dihydrolipoyllysine-residue (2-methylpropanoyl)transferase] S-(2-methylbutanoyl)dihydrolipoyllysine + Thiamin diphosphate. 2-Methyl-1-hydroxybutyl-ThPP + Enzyme N6-(lipoyl)lysine <=> [Dihydrolipoyllysine-residue (2-methylpropanoyl)transferase] S-(2-methylbutanoyl)dihydrolipoyllysine + Thiamin diphosphate (R07604, EC 1.2.4.4). Catalysed by 2-oxoisovalerate dehydrogenase E1 component subunit alpha: pdhA; 2-oxoisovalerate dehydrogenase E1 component subunit beta: SHK17_19880.
[Dihydrolipoyllysine-residue (2-methylpropanoyl)transferase] S-(2-methylbutanoyl)dihydrolipoyllysine => (S)-2-Methylbutanoyl-CoA + Enzyme N6-(dihydrolipoyl)lysine. (S)-2-Methylbutanoyl-CoA + Enzyme N6-(dihydrolipoyl)lysine <=> CoA + [Dihydrolipoyllysine-residue (2-methylpropanoyl)transferase] S-(2-methylbutanoyl)dihydrolipoyllysine (R03174, EC 2.3.1.168). Catalysed by 2-oxoisovalerate dehydrogenase E2 component (dihydrolipoyl transacylase): SHK17_19875.
2-Methylbut-2-enoyl-CoA => (2S,3S)-3-Hydroxy-2-methylbutanoyl-CoA. (2S,3S)-3-Hydroxy-2-methylbutanoyl-CoA <=> 2-Methylbut-2-enoyl-CoA + H2O (R04204, EC 4.2.1.17). Catalysed by 3-hydroxyacyl-CoA dehydrogenase / enoyl-CoA hydratase / 3-hydroxybutyryl-CoA epimerase: SHK17_20180.
(2S,3S)-3-Hydroxy-2-methylbutanoyl-CoA <=> 2-Methylacetoacetyl-CoA. (2S,3S)-3-Hydroxy-2-methylbutanoyl-CoA + NAD+ <=> 2-Methylacetoacetyl-CoA + NADH + H+ (R04203, EC 1.1.1.35). Catalysed by 3-hydroxyacyl-CoA dehydrogenase / enoyl-CoA hydratase / 3-hydroxybutyryl-CoA epimerase: SHK17_20180.
Acetyl-CoA <=> Acetoacetyl-CoA. 2 Acetyl-CoA <=> CoA + Acetoacetyl-CoA (R00238, EC 2.3.1.9). Catalysed by acetyl-CoA C-acetyltransferase: SHK17_09640, SHK17_20185.
[Dihydrolipoyllysine-residue (2-methylpropanoyl)transferase] S-(2-methylpropanoyl)dihydrolipoyllysine => 2-Methylpropanoyl-CoA + Enzyme N6-(dihydrolipoyl)lysine. 2-Methylpropanoyl-CoA + Enzyme N6-(dihydrolipoyl)lysine <=> CoA + [Dihydrolipoyllysine-residue (2-methylpropanoyl)transferase] S-(2-methylpropanoyl)dihydrolipoyllysine (R02662, EC 2.3.1.168). Catalysed by 2-oxoisovalerate dehydrogenase E2 component (dihydrolipoyl transacylase): SHK17_19875.
2-Methylprop-2-enoyl-CoA => (S)-3-Hydroxyisobutyryl-CoA. 2-Methylprop-2-enoyl-CoA + H2O <=> (S)-3-Hydroxyisobutyryl-CoA (R04224, EC 4.2.1.17). Catalysed by 3-hydroxyacyl-CoA dehydrogenase / enoyl-CoA hydratase / 3-hydroxybutyryl-CoA epimerase: SHK17_20180.
3-Methylcrotonyl-CoA <=> 3-Hydroxyisovaleryl-CoA. 3-Hydroxyisovaleryl-CoA <=> 3-Methylcrotonyl-CoA + H2O (R04137, EC 4.2.1.17). Catalysed by 3-hydroxyacyl-CoA dehydrogenase / enoyl-CoA hydratase / 3-hydroxybutyryl-CoA epimerase: SHK17_20180.
Acetoacetate <=> Acetoacetyl-CoA. Succinyl-CoA + Acetoacetate <=> Succinate + Acetoacetyl-CoA (R00410, EC 2.8.3.5). Catalysed by 3-oxoacid CoA-transferase subunit A: SHK17_01320.
2-Methyl-3-oxopropanoate => Propanoyl-CoA. 2-Methyl-3-oxopropanoate + CoA + NAD+ <=> Propanoyl-CoA + CO2 + NADH + H+ (R00922, EC 1.2.1.27). Catalysed by malonate-semialdehyde dehydrogenase (acetylating) / methylmalonate-semialdehyde dehydrogenase: SHK17_00730.
L-3-Aminoisobutanoate <=> (S)-Methylmalonate semialdehyde. L-3-Aminoisobutanoate + 2-Oxoglutarate <=> (S)-Methylmalonate semialdehyde + L-Glutamate (R04188, EC 2.6.1.22). Catalysed by 4-aminobutyrate aminotransferase / (S)-3-amino-2-methylpropionate transaminase / 5-aminovalerate transaminase: gabT (SHK17_03870).
